One subsystem of AGORA2 Aggregatibacter segnis 933 AAPH 107 59761 2565235, a genome-scale metabolic model of Aggregatibacter segnis 933 AAPH 107 59761 2565235, version 2.01: 18 reactions and 5 genes.

- L-alanyl-L-aspartate + H2O ⇌ L-alanine + L-aspartate in the cytosol. Hydrolysis of L-alanyl-L-aspartate (EC 3.4.11.23), encoded by ADC59_RS00990 or ADC59_RS04970 or ADC59_RS05560 or ADC59_RS07910 or ADC59_RS00115.
- L-alanyl-L-glutamine + H2O ⇌ L-alanine + L-glutamine in the cytosol. Hydrolysis of L-alanyl-L-glutamine (EC 3.4.11.23), encoded by ADC59_RS00990 or ADC59_RS04970 or ADC59_RS05560 or ADC59_RS07910 or ADC59_RS00115.
- L-alanyl-L-glutamate + H2O ⇌ L-alanine + L-glutamate in the cytosol. Hydrolysis of L-alanyl-L-glutamate (EC 3.4.11.23), encoded by ADC59_RS00990 or ADC59_RS04970 or ADC59_RS05560 or ADC59_RS07910 or ADC59_RS00115.
- L-alanylglycine + H2O ⇌ L-alanine + Glycine in the cytosol. Hydrolysis of L-alanylglycine (EC 3.4.11.23), encoded by ADC59_RS00990 or ADC59_RS04970 or ADC59_RS05560 or ADC59_RS07910 or ADC59_RS00115.
- L-alanyl-L-histidine + H2O ⇌ L-alanine + L-histidine in the cytosol. Hydrolysis of L-alanyl-L-histidine (EC 3.4.11.23), encoded by ADC59_RS00990 or ADC59_RS04970 or ADC59_RS05560 or ADC59_RS07910 or ADC59_RS00115.
- L-alanyl-L-leucine + H2O ⇌ L-alanine + L-leucine in the cytosol. Hydrolysis of L-alanyl-L-leucine (EC 3.4.11.23), encoded by ADC59_RS00990 or ADC59_RS04970 or ADC59_RS05560 or ADC59_RS07910 or ADC59_RS00115.
- L-alanyl-L-threonine + H2O ⇌ L-alanine + L-threonine in the cytosol. Hydrolysis of L-alanyl-L-threonine (EC 3.4.11.23), encoded by ADC59_RS00990 or ADC59_RS04970 or ADC59_RS05560 or ADC59_RS07910 or ADC59_RS00115.
- H2O + L-methionyl-L-alanine ⇌ L-alanine + L-methionine in the cytosol. Hydrolysis of L-methionyl-L-alanine (EC 3.4.11.23), encoded by ADC59_RS00990 or ADC59_RS04970 or ADC59_RS05560 or ADC59_RS07910 or ADC59_RS00115.
- Glycyl-L-methionine + H2O ⇌ Glycine + L-methionine in the cytosol. Hydrolysis of Glycyl-L-methionine (EC 3.4.11.23), encoded by ADC59_RS00990 or ADC59_RS04970 or ADC59_RS05560 or ADC59_RS07910 or ADC59_RS00115.
- Glycyl-L-asparagine + H2O ⇌ L-asparagine + Glycine in the cytosol. Hydrolysis of Glycyl-L-asparagine (EC 3.4.11.23), encoded by ADC59_RS00990 or ADC59_RS04970 or ADC59_RS05560 or ADC59_RS07910 or ADC59_RS00115.
- Glycyl-L-aspartate + H2O ⇌ L-aspartate + Glycine in the cytosol. Hydrolysis of Glycyl-L-aspartate (EC 3.4.11.23), encoded by ADC59_RS00990 or ADC59_RS04970 or ADC59_RS05560 or ADC59_RS07910 or ADC59_RS00115.
- Glycyl-L-glutamine + H2O ⇌ L-glutamine + Glycine in the cytosol. Hydrolysis of Glycyl-L-glutamine (EC 3.4.11.23), encoded by ADC59_RS00990 or ADC59_RS04970 or ADC59_RS05560 or ADC59_RS07910 or ADC59_RS00115.
- Glycyl-L-glutamate + H2O ⇌ L-glutamate + Glycine in the cytosol. Hydrolysis of Glycyl-L-glutamate (EC 3.4.11.23), encoded by ADC59_RS00990 or ADC59_RS04970 or ADC59_RS05560 or ADC59_RS07910 or ADC59_RS00115.
- Glycylleucine + H2O ⇌ Glycine + L-leucine in the cytosol. Hydrolysis of Glycylleucine (EC 3.4.11.2), encoded by ADC59_RS00990 or ADC59_RS04970 or ADC59_RS05560 or ADC59_RS07910 or ADC59_RS00115.
- Glycylphenylalanine + H2O ⇌ Glycine + L-phenylalanine in the cytosol. Hydrolysis of Glycylphenylalanine (EC 3.4.11.2), encoded by ADC59_RS00990 or ADC59_RS04970 or ADC59_RS05560 or ADC59_RS07910 or ADC59_RS00115.
- Glycylproline + H2O ⇌ Glycine + L-proline in the cytosol. Hydrolysis of Prolylglycine (EC 3.4.13.18), encoded by ADC59_RS00990 or ADC59_RS04970 or ADC59_RS05560 or ADC59_RS07910 or ADC59_RS00115.
- Glycyl-L-tyrosine + H2O ⇌ Glycine + L-tyrosine in the cytosol. Hydrolysis of Glycyl-L-tyrosine (EC 3.4.11.23), encoded by ADC59_RS00990 or ADC59_RS04970 or ADC59_RS05560 or ADC59_RS07910 or ADC59_RS00115.
- Gly-Cys + H2O → L-cysteine + Glycine in the cytosol. Gly-Cys aminopeptidase, encoded by ADC59_RS00990 or ADC59_RS04970 or ADC59_RS05560 or ADC59_RS07910 or ADC59_RS00115.

Subsystem: Peptide metabolism